Organism: Oryza sativa ssp. japonica
Source: MapMan bin assignment (PLAZA 5.0)

Genes assigned to this bin (1):
- LOC4324745 (sorting nexin 1)

MapMan bin: Vesicle trafficking > endocytic trafficking > Retromer-mediated protein recycling > regulatory factor (SNX1)
Identifier: 22.4.2.2
Parent bin: Vesicle trafficking > endocytic trafficking > Retromer-mediated protein recycling
